N(7)-methylguanine-tRNA biosynthesis in Pseudorhizobium flavum

Class: tRNA modification. Proteins placed by automatic annotation (unreviewed entries).

Member: tRNA (guanine(46)-N(7))-methyltransferase (EC 2.1.1.33). Genes: trmB (HNQ75_001664, A0A7W9YZ30)
  guanosine(46) in tRNA + S-adenosyl-L-methionine = N(7)-methylguanosine(46) in tRNA + S-adenosyl-L-homocysteine [RHEA:42708]
